Organism: Homo sapiens
Category: Metabolic

Summary
Tridec-4-enoylcarnitine is an acylcarnitine. The general role of acylcarnitines is to transport acyl-groups, organic acids and fatty acids, from the cytoplasm into the mitochondria so that they can be broken down to produce energy. As part of this process, tridec-4-enoic acid is first transported into the cell via the long-chain fatty acid transport protein 1 (FATP1). Once inside the cell it undergoes a reaction to form an acyl-CoA derivative called tridec-4-enoyl-CoA. This reaction is facilitated by the long-chain fatty-acid CoA ligase 1 protein, which adds a CoA moiety to appropriate acyl groups. Many acyl-CoA groups will then further react with other zwitterionic compounds such as carnitine (to form acylcarnitines) and amino acids (to form acyl amides). The carnitine needed to form acylcarnitines inside the cell is transported into the cell by the organic cation/carnitine transporter 2. In forming an acylcarnitine derivative, tridec-4-enoyl-CoA reacts with L-carnitine to form tridec-4-enoylcarnitine. This reaction is catalyzed by carnitine O-palmitoyltransferase. This enzyme resides in the mitochondrial outer membrane. While this reaction takes place, the tridec-4-enoylcarnitine is moved into the mitochondrial intermembrane space. Following the reaction, the newly synthesized acylcarnitine is transported into the mitochondrial matrix by a mitochondrial carnitine/acylcarnitine carrier protein found in the mitochondrial inner membrane. Once in the matrix, tridec-4-enoylcarnitine can react with the carnitine O-palmitoyltransferase 2 enzyme found in the mitochondrial inner membrane to once again form tridec-4-enoyl-CoA and L-carnitine. Tridec-4-enoyl-CoA then enters into the mitochondrial beta-oxidation pathway to form aceytl-CoA. Acetyl-CoA can go on to enter the TCA cycle, or it can react with L-carnitine to form L-acetylcarnitine in a reaction catalyzed by Carnitine O-acetyltransferase. This reaction can occur in both directions, and L-acetylcarnitine and CoA can react to form acetyl-CoA and L-carnitine in certain circumstances. Finally, acetyl-CoA in the cytosol can be catalyzed by acetyl-CoA carboxylase 1 to form malonyl-CoA, which inhibits the action of carnitine O-palmitoyltransferase 1, thereby preventing tridec-4-enoylcarnitine from forming and thereby preventing it from being transported into the mitochondria.

Reactions among these elements
1. Malonyl-CoA => Acetyl-CoA + Carbon dioxide; catalysed by Malonyl-CoA decarboxylase, mitochondrial (MLYCD)
2. Acetyl-CoA + L-Carnitine <=> L-Acetylcarnitine + Coenzyme A; catalysed by Carnitine O-acetyltransferase (CRAT)
3. L-Acetylcarnitine + L-Carnitine => Acetyl-CoA + Coenzyme A; catalysed by Carnitine O-acetyltransferase (CRAT)
4. Acetyl-CoA => Malonyl-CoA; catalysed by Acetyl-CoA carboxylase 1 (ACACA)

Proteins
Carnitine O-palmitoyltransferase 1, liver isoform (CPT1A, P50416); Long-chain fatty acid transport protein 1 (SLC27A1, Q6PCB7); Mitochondrial carnitine/acylcarnitine carrier protein (SLC25A20, O43772); Long-chain-fatty-acid--CoA ligase 1 (ACSL1, P33121); Acetyl-CoA carboxylase 1 (ACACA, Q13085); Malonyl-CoA decarboxylase, mitochondrial (MLYCD, O95822); Carnitine O-palmitoyltransferase 2, mitochondrial (CPT2, P23786); Carnitine O-acetyltransferase (CRAT, P43155); Transporter

Genes in the diagram
SLC22A5

Compounds and other labels in the diagram
Acetyl-CoA; Adenosine monophosphate; Adenosine triphosphate; Biotin; Carbon dioxide; Coenzyme A; Fatty Acids; L-Acetylcarnitine; L-Carnitine; Magnesium; Malonyl-CoA; Manganese; Pyrophosphate

References
PMID 1607358, PMID 8584017, PMID 14702039, PMID 12189492, PMID 7892212

Pathway: Acylcarnitine Tridec-4-enoylcarnitine (SMP0124106, PW125562)